Chloroalkane and chloroalkene degradation in Photorhabdus asymbiotica subsp. asymbiotica (strain ATCC 43949 / 3105-77)
Subsystem of Path2Models BMID000000140447, a genome-scale metabolic model of Photorhabdus asymbiotica subsp. asymbiotica (strain ATCC 43949 / 3105-77). It holds 4 reactions and 5 genes.
The model assigns no subsystems; reactions are grouped by the KEGG pathway of their KEGG reaction, so a group may be only a fragment of its pathway. Arrows are two-way because the pipeline did not curate directions.

1. trans-3-Chloro-2-propene-1-ol:NAD+ oxidoreductase, EC 1.1.1.1
   H(+) + NADH(2-) + trans-3-Chloroallyl aldehyde <-> 3-chloroprop-2-en-1-ol + NAD(+)  (intracellular)
   Genes: PAU_02030 or PAU_02881 or PAU_03905

2. cis-3-chloro-2-propene-1-ol:NAD+ oxidoreductase, EC 1.1.1.1
   H(+) + NADH(2-) + cis-3-Chloroallyl aldehyde <-> cis-3-chloroprop-2-en-1-ol + NAD(+)  (intracellular)
   Genes: PAU_02030 or PAU_02881 or PAU_03905

3. toluene dioxygenase, EC 1.14.12.11
   4 H(+) + 3 Cl(-) + glyoxylate + NAD(+) <-> H(+) + NADH(2-) + trichloroethene + H2O + dioxygen  (intracellular)
   Genes: PAU_02352 or PAU_02355

4. toluene dioxygenase, EC 1.14.12.11
   5 H(+) + 2 formate + 3 Cl(-) + NAD(+) <-> H(+) + NADH(2-) + trichloroethene + 2 H2O + dioxygen  (intracellular)
   Genes: PAU_02352 or PAU_02355